Nucleotide metabolism > pyrimidines > de novo biosynthesis > carbamoyl phosphate synthetase heterodimer > large subunit
Capsicum annuum, MapMan bin assignment (PLAZA 5.0)

Identifier: 6.2.1.1.1
Parent bin: Nucleotide metabolism > pyrimidines > de novo biosynthesis > carbamoyl phosphate synthetase heterodimer

Genes assigned to this bin (1):
- CAN.G1001.11
